Guanine degradation in Massilia oculi

Class: Purine metabolism. Proteins placed by automatic annotation (unreviewed entries).

Sub-pathway: xanthine from guanine
Step 1 of 1: guanine deaminase (EC 3.5.4.3). Genes: guaD (DIR46_08715, A0A2S2DGN5)
  guanine + H2O + H(+) = xanthine + NH4(+) [RHEA:14665]
